Zfp394
Organism: Rattus norvegicus (translated from human by orthology)
Identifier: Q498N6

Regulation collected from pathway and interaction resources:
1. Binding partners, no direction known: A6KIA5 [HINT, HuRI, IntAct; PMID 33961781, 32296183]